N-Oxide Electron Transfer (SMP0645374)

Organism: Escherichia coli IHE3034
Category: Metabolite Pathway / Metabolic
Propagated by homology from SMP0001903

Compounds and other labels in the diagram
Carbon dioxide; Electron; Formic acid; Hydrogen Ion; Menaquinol 8; menaquinone-8; NAD; NADH; NAD  H+; Trimethylamine; Trimethylamine N-oxide; Water

Description
The pathway can start in various spots. First step in this case starts with NADH interacting with a menaquinone oxidoreductase resulting in the release of a NADH and a hydrogen Ion, at the same time in the inner membrane a menaquinone interacts with 2 electrons and 2 hydrogen ions thus releasing a menaquinol. This allows for 4 hydrogen ions to be transferred from the cytosol to the periplasmic space. The menaquinol then interacts with a trimethylamine N-oxide reductase resulting in the release of 2 hydrogen ion and 2 electrons. At the same time trimethylamine N-oxide and 3 hydrogen ions interact with the enzyme trimethylamine N-oxide reductase resulting in the release of a trimethylamine and a water molecule, this reaction happening in the periplasmic space. The second set of reactions starts with a hydrogen interacting with a menaquinone oxidoreductase resulting in the release of two electrons being released into the inner membrane which then react with with 2 hydrogen ion and a menaquinone to produce a menaquinol. This menaquinol then reacts with a trimethylamine N-oxide reductase following the same steps as mentioned before. The third set of reactions starts with with formate interacting with a formate dehydrogenase-O resulting in a release of carbon dioxide and a hydrogen ion, this releases 2 electrons that interact with a menaquinone and two hydrogen ions. This releases a menaquinol which then reacts with a trimethylamine N-oxide reductase following the same steps as mentioned before

References
PMID 7690854, PMID 9205837, PMID 9278503, PMID 8366049, PMID 8157582